A KEGG organism pathway
Organism: Mycobacterium hainanense (Prokaryotes > Bacteria > Actinomycetota > Mycobacterium)
The steps and any description are KEGG's general ones. This genome's genes are matched to them by orthology.
Only part of this genome's gene assignments is listed here.

## Reactions
L-Methionine => S-Adenosyl-L-methionine. Orthophosphate + Diphosphate + S-Adenosyl-L-methionine <=> ATP + L-Methionine + H2O (R00177, EC 2.5.1.6). Catalysed by S-adenosylmethionine synthetase: metK (ACEL92_16390).
cis-beta-D-Glucosyl-2-hydroxycinnamate => cis-2-Hydroxycinnamate. cis-beta-D-Glucosyl-2-hydroxycinnamate + H2O <=> cis-2-Hydroxycinnamate + D-Glucose (R04998, EC 3.2.1.21). Catalysed by beta-glucosidase: ACEL92_25890.

This pathway is Biosynthesis of various plant secondary metabolites - Mycobacterium hainanense.
KEGG pathway mhaf00999
Class: Metabolism > Biosynthesis of other secondary metabolites
